Tryptophan metabolism - Corticium candelabrum
KEGG pathway cclm00380
Organism: Corticium candelabrum (Eukaryotes > Animals > other Metazoa > Poriferans)
The steps and any description are KEGG's general ones. This genome's genes are matched to them by orthology.
Only part of this genome's gene assignments is listed here.
Class: Metabolism > Amino acid metabolism

[Tryptophan metabolism, tryptophan => kynurenine => 2-aminomuconate (module M00038, complete in this genome)]
(1) L-Tryptophan => L-Formylkynurenine. Reaction R00678.
(2) L-Formylkynurenine => L-Kynurenine. Reaction R01959.
(3) L-Kynurenine => 3-Hydroxy-L-kynurenine. Reaction R01960.
(4) 3-Hydroxy-L-kynurenine => 3-Hydroxyanthranilate. 3-Hydroxy-L-kynurenine + H2O <=> 3-Hydroxyanthranilate + L-Alanine (R02668, EC 3.7.1.3). Catalysed by kynureninase: 134185545.
(5) 3-Hydroxyanthranilate => 2-Amino-3-carboxymuconate semialdehyde. 3-Hydroxyanthranilate + Oxygen <=> 2-Amino-3-carboxymuconate semialdehyde (R02665, EC 1.13.11.6). Catalysed by 3-hydroxyanthranilate 3,4-dioxygenase: 134180127.
(6) 2-Amino-3-carboxymuconate semialdehyde => 2-Aminomuconate semialdehyde. 2-Amino-3-carboxymuconate semialdehyde <=> 2-Aminomuconate semialdehyde + CO2 (R04323, EC 4.1.1.45). Catalysed by aminocarboxymuconate-semialdehyde decarboxylase: 134193231.
(7) 2-Aminomuconate semialdehyde => 2-Aminomuconate. 2-Aminomuconate semialdehyde + NAD+ + H2O <=> 2-Aminomuconate + H+ + NADH (R03889, EC 1.2.1.32). Catalysed by aminomuconate-semialdehyde dehydrogenase: 134195355.

[Further reactions]
  3-Hydroxyanthranilate => Cinnavalininate. 2 3-Hydroxyanthranilate + 4 Oxygen <=> Cinnavalininate + 2 Superoxide + 2 Hydrogen peroxide + 2 H+ (R02670, EC 1.11.1.6). Catalysed by catalase: 134195199.
  Indole-3-acetaldehyde => Indole-3-acetate. Indole-3-acetaldehyde + NAD+ + H2O <=> Indole-3-acetate + NADH + H+ (R02678, EC 1.2.1.3). Catalysed by aldehyde dehydrogenase family 9 member A1: 134191072; aldehyde dehydrogenase family 7 member A1: 134191856.
  (Indol-3-yl)acetamide => Indole-3-acetate. (Indol-3-yl)acetamide + H2O <=> Indole-3-acetate + Ammonia (R03096, EC 3.5.1.4). Catalysed by amidase: 134186987.
  L-Formylkynurenine => Formylanthranilate. L-Formylkynurenine + H2O <=> Formylanthranilate + L-Alanine (R03936, EC 3.7.1.3). Catalysed by kynureninase: 134185545.
  L-Kynurenine => Anthranilate. L-Kynurenine + H2O <=> Anthranilate + L-Alanine (R00987, EC 3.7.1.3). Catalysed by kynureninase: 134185545.
  L-Kynurenine => 4-(2-Aminophenyl)-2,4-dioxobutanoate. L-Kynurenine + 2-Oxoglutarate <=> 4-(2-Aminophenyl)-2,4-dioxobutanoate + L-Glutamate (R01956, EC 2.6.1.7). Catalysed by kynurenine---oxoglutarate transaminase / cysteine-S-conjugate beta-lyase / glutamine---phenylpyruvate transaminase: 134190554.
  3-Hydroxy-L-kynurenine => 4-(2-Amino-3-hydroxyphenyl)-2,4-dioxobutanoate. 3-Hydroxy-L-kynurenine + 2-Oxoglutarate <=> 4-(2-Amino-3-hydroxyphenyl)-2,4-dioxobutanoate + L-Glutamate (R04171, EC 2.6.1.7). Catalysed by kynurenine---oxoglutarate transaminase / cysteine-S-conjugate beta-lyase / glutamine---phenylpyruvate transaminase: 134190554.
  3-Hydroxykynurenamine => 4,8-Dihydroxyquinoline. 3-Hydroxykynurenamine + Oxygen <=> 4,8-Dihydroxyquinoline + Ammonia + Hydrogen peroxide (R04907, EC 1.4.3.4). Catalysed by monoamine oxidase: 134183871.
  2-Oxoadipate => Glutaryl-CoA. 2-Oxoadipate + CoA + NAD+ <=> Glutaryl-CoA + CO2 + NADH + H+ (R01933, EC 1.2.1.-). Catalysed by dihydrolipoyl dehydrogenase: 134195389; 2-oxoglutarate dehydrogenase E2 component (dihydrolipoamide succinyltransferase): 134179367; 2-oxoadipate dehydrogenase E1 component: 134179292.
  Glutaryl-CoA => Crotonoyl-CoA. Glutaryl-CoA + Electron-transferring flavoprotein <=> Crotonoyl-CoA + Reduced electron-transferring flavoprotein + CO2 (R02488, EC 1.3.8.6). Catalysed by glutaryl-CoA dehydrogenase: 134185546.
  Crotonoyl-CoA => (S)-3-Hydroxybutanoyl-CoA. (S)-3-Hydroxybutanoyl-CoA <=> Crotonoyl-CoA + H2O (R03026, EC 4.2.1.17). Catalysed by enoyl-CoA hydratase: 134184935; enoyl-CoA hydratase / long-chain 3-hydroxyacyl-CoA dehydrogenase: 134183113.
  (S)-3-Hydroxybutanoyl-CoA => Acetoacetyl-CoA. (S)-3-Hydroxybutanoyl-CoA + NAD+ <=> Acetoacetyl-CoA + NADH + H+ (R01975, EC 1.1.1.35). Catalysed by 3-hydroxyacyl-CoA dehydrogenase: 134195373.
  5-Hydroxykynurenamine => 4,6-Dihydroxyquinoline. 5-Hydroxykynurenamine + H2O + Oxygen <=> 4,6-Dihydroxyquinoline + Ammonia + Hydrogen peroxide + H2O (R04908, EC 1.4.3.4). Catalysed by monoamine oxidase: 134183871.
  Serotonin => 5-Hydroxyindoleacetaldehyde. Serotonin + H2O + Oxygen <=> 5-Hydroxyindoleacetaldehyde + Ammonia + Hydrogen peroxide (R02908, EC 1.4.3.4). Catalysed by monoamine oxidase: 134183871.
  5-Hydroxyindoleacetaldehyde => 5-Hydroxyindoleacetate. 5-Hydroxyindoleacetaldehyde + NAD+ + H2O <=> 5-Hydroxyindoleacetate + H+ + NADH (R04903, EC 1.2.1.3). Catalysed by aldehyde dehydrogenase family 9 member A1: 134191072; aldehyde dehydrogenase family 7 member A1: 134191856.
  Serotonin => N-Methylserotonin. S-Adenosyl-L-methionine + Serotonin <=> S-Adenosyl-L-homocysteine + N-Methylserotonin (R02910, EC 2.1.1.49). Catalysed by methyltransferase: 134194095.
  Tryptamine => Indole-3-acetaldehyde. Tryptamine + H2O + Oxygen <=> Indole-3-acetaldehyde + Ammonia + Hydrogen peroxide (R02173, EC 1.4.3.4). Catalysed by monoamine oxidase: 134183871.
  Tryptamine => N-Methyltryptamine. S-Adenosyl-L-methionine + Tryptamine <=> S-Adenosyl-L-homocysteine + N-Methyltryptamine (R02174, EC 2.1.1.49). Catalysed by methyltransferase: 134194095.

[Modules complete in this genome]
  Tryptophan metabolism, tryptophan => kynurenine => 2-aminomuconate (M00038)
